Pathway: Lipoic acid metabolism - Spirosoma radiotolerans
KEGG pathway srd00785
Organism: Spirosoma radiotolerans (Prokaryotes > Bacteria > Bacteroidota > Spirosoma)
Genes are placed on KEGG's reference pathway by orthology. The organism may not use every step.
Only part of this genome's gene assignments is listed here.
Class: Metabolism > Metabolism of cofactors and vitamins

## Pyruvate oxidation, pyruvate => acetyl-CoA (module M00307, complete in this genome)
1. Pyruvate + Thiamin diphosphate => 2-(alpha-Hydroxyethyl)thiamine diphosphate. Pyruvate + Thiamin diphosphate <=> 2-(alpha-Hydroxyethyl)thiamine diphosphate + CO2 (R00014, EC 1.2.4.1). Catalysed by pyruvate dehydrogenase E1 component subunit alpha: SD10_27105; pyruvate dehydrogenase E1 component subunit beta: SD10_27850.
2. 2-(alpha-Hydroxyethyl)thiamine diphosphate + Enzyme N6-(lipoyl)lysine <=> [Dihydrolipoyllysine-residue acetyltransferase] S-acetyldihydrolipoyllysine + Thiamin diphosphate (R03270, EC 1.2.4.1). Catalysed by pyruvate dehydrogenase E1 component subunit alpha: SD10_27105; pyruvate dehydrogenase E1 component subunit beta: SD10_27850.
3. [Dihydrolipoyllysine-residue acetyltransferase] S-acetyldihydrolipoyllysine => Acetyl-CoA + Enzyme N6-(dihydrolipoyl)lysine. Acetyl-CoA + Enzyme N6-(dihydrolipoyl)lysine <=> CoA + [Dihydrolipoyllysine-residue acetyltransferase] S-acetyldihydrolipoyllysine (R02569, EC 2.3.1.12). Catalysed by pyruvate dehydrogenase E2 component (dihydrolipoyllysine-residue acetyltransferase): SD10_06110.
* Alternative to steps 1-3: Pyruvate => Acetyl-CoA. Pyruvate + CoA + NAD+ <=> Acetyl-CoA + CO2 + NADH + H+ (R00209, EC 1.2.1.104). Catalysed by pyruvate dehydrogenase E1 component subunit alpha: SD10_27105; pyruvate dehydrogenase E1 component subunit beta: SD10_27850; dihydrolipoyl dehydrogenase: SD10_22845, SD10_25420; pyruvate dehydrogenase E2 component (dihydrolipoyllysine-residue acetyltransferase): SD10_06110.
4. Enzyme N6-(dihydrolipoyl)lysine <=> Enzyme N6-(lipoyl)lysine. Enzyme N6-(dihydrolipoyl)lysine + NAD+ <=> Enzyme N6-(lipoyl)lysine + NADH + H+ (R07618, EC 1.8.1.4). Catalysed by dihydrolipoyl dehydrogenase: SD10_22845, SD10_25420.

## Lipoic acid biosynthesis, plants and bacteria, octanoyl-ACP => dihydrolipoyl-E2/H (module M00881, complete in this genome)
1. Octanoyl-[acp] => [Lipoyl-carrier protein E2]-N6-octanoyl-L-lysine. Octanoyl-[acp] + Lipoyl-carrier protein E2 <=> [Lipoyl-carrier protein E2]-N6-octanoyl-L-lysine + Acyl-carrier protein (R12427, EC 2.3.1.181). Catalysed by lipoyl(octanoyl) transferase: SD10_24935.
2. [Lipoyl-carrier protein E2]-N6-octanoyl-L-lysine => Enzyme N6-(dihydrolipoyl)lysine. [Lipoyl-carrier protein E2]-N6-octanoyl-L-lysine + [Fe-S] cluster scaffold protein carrying a [4Fe-4S]2+ cluster + 2 S-Adenosyl-L-methionine + 2 Reduced [2Fe-2S] ferredoxin + 8 H+ <=> Enzyme N6-(dihydrolipoyl)lysine + [Fe-S] cluster scaffold protein + 2 Hydrogen sulfide + 4 Fe2+ + 2 L-Methionine + 2 5'-Deoxyadenosine + 2 Oxidized [2Fe-2S] ferredoxin (R12423, EC 2.8.1.8). Catalysed by lipoyl synthase: SD10_05620.
3. From the substrate of step 1: Octanoyl-[acp] => [Glycine cleavage system H]-N6-octanoyl-L-lysine. Octanoyl-[acp] + Glycine cleavage system H <=> [Glycine cleavage system H]-N6-octanoyl-L-lysine + Acyl-carrier protein (R12428, EC 2.3.1.181). Catalysed by lipoyl(octanoyl) transferase: SD10_24935.
4. [Glycine cleavage system H]-N6-octanoyl-L-lysine => Dihydrolipoylprotein. [Glycine cleavage system H]-N6-octanoyl-L-lysine + [Fe-S] cluster scaffold protein carrying a [4Fe-4S]2+ cluster + 2 S-Adenosyl-L-methionine + 2 Reduced [2Fe-2S] ferredoxin + 8 H+ <=> Dihydrolipoylprotein + [Fe-S] cluster scaffold protein + 2 Hydrogen sulfide + 4 Fe2+ + 2 L-Methionine + 2 5'-Deoxyadenosine + 2 Oxidized [2Fe-2S] ferredoxin (R12424, EC 2.8.1.8). Catalysed by lipoyl synthase: SD10_05620.

## Glycine cleavage system (module M00621, complete in this genome)
1. Glycine + Lipoylprotein <=> [Protein]-S8-aminomethyldihydrolipoyllysine + CO2 (R03425, EC 1.4.4.2). Catalysed by glycine cleavage system P protein (glycine dehydrogenase): SD10_26205.
2. [Protein]-S8-aminomethyldihydrolipoyllysine + Tetrahydrofolate <=> Dihydrolipoylprotein + 5,10-Methylenetetrahydrofolate + Ammonia (R04125, EC 2.1.2.10). Catalysed by glycine cleavage system T protein (aminomethyltransferase): SD10_23915.
3. Dihydrolipoylprotein <=> Lipoylprotein. Dihydrolipoylprotein + NAD+ <=> Lipoylprotein + NADH + H+ (R03815, EC 1.8.1.4). Catalysed by dihydrolipoyl dehydrogenase: SD10_22845, SD10_25420.
4. From the substrate of step 2: Glycine + Tetrahydrofolate => Ammonia + 5,10-Methylenetetrahydrofolate. Glycine + Tetrahydrofolate + NAD+ <=> 5,10-Methylenetetrahydrofolate + Ammonia + CO2 + NADH + H+ (R01221, EC 1.4.1.27). Catalysed by glycine cleavage system P protein (glycine dehydrogenase): SD10_26205; dihydrolipoyl dehydrogenase: SD10_22845, SD10_25420; glycine cleavage system T protein (aminomethyltransferase): SD10_23915.

## Further reactions
* 2-Oxoglutarate + Thiamin diphosphate => 3-Carboxy-1-hydroxypropyl-ThPP. 2-Oxoglutarate + Thiamin diphosphate <=> 3-Carboxy-1-hydroxypropyl-ThPP + CO2 (R00621, EC 1.2.4.2). Catalysed by 2-oxoglutarate dehydrogenase E1 component: SD10_00170.
* 3-Carboxy-1-hydroxypropyl-ThPP + Enzyme N6-(lipoyl)lysine <=> [Dihydrolipoyllysine-residue succinyltransferase] S-succinyldihydrolipoyllysine + Thiamin diphosphate (R03316, EC 1.2.4.2). Catalysed by 2-oxoglutarate dehydrogenase E1 component: SD10_00170.
* [Dihydrolipoyllysine-residue succinyltransferase] S-glutaryldihydrolipoyllysine => Enzyme N6-(dihydrolipoyl)lysine + Glutaryl-CoA. Glutaryl-CoA + Enzyme N6-(dihydrolipoyl)lysine <=> CoA + [Dihydrolipoyllysine-residue succinyltransferase] S-glutaryldihydrolipoyllysine (R02571, EC 2.3.1.61). Catalysed by 2-oxoglutarate dehydrogenase E2 component (dihydrolipoamide succinyltransferase): SD10_00165, SD10_16380.
* [Dihydrolipoyllysine-residue succinyltransferase] S-succinyldihydrolipoyllysine => Succinyl-CoA + Enzyme N6-(dihydrolipoyl)lysine. Succinyl-CoA + Enzyme N6-(dihydrolipoyl)lysine <=> CoA + [Dihydrolipoyllysine-residue succinyltransferase] S-succinyldihydrolipoyllysine (R02570, EC 2.3.1.61). Catalysed by 2-oxoglutarate dehydrogenase E2 component (dihydrolipoamide succinyltransferase): SD10_00165, SD10_16380.

## Modules complete in this genome
* Glycine cleavage system (M00621)
* Pyruvate oxidation, pyruvate => acetyl-CoA (M00307)
* Lipoic acid biosynthesis, plants and bacteria, octanoyl-ACP => dihydrolipoyl-E2/H (M00881)
